Organism: Chloropicon primus. Proteins placed by automatic annotation (unreviewed entries).

Member: protochlorophyllide reductase (EC 1.3.1.33). Genes: A3770_15p76140 (A0A5B8MYA5)
  chlorophyllide a + NADP(+) = protochlorophyllide a + NADPH + H(+) [RHEA:11132]
Member: magnesium chelatase (EC 6.6.1.1). Genes: A3770_03p23370 (A0A5B8MHA8), A3770_18p81300 (A0A5B8N0Q3)
  protoporphyrin IX + Mg(2+) + ATP + H2O = Mg-protoporphyrin IX + ADP + phosphate + 3 H(+) [RHEA:13961]
Member: 3,8-divinyl protochlorophyllide a 8-vinyl-reductase (NADPH) (EC 1.3.1.75). Genes: A3770_06p43830 (A0A5B8MQH3)
  protochlorophyllide a + NADP(+) = 3,8-divinyl protochlorophyllide a + NADPH + H(+) [RHEA:48884]
Other members. Genes: A3770_03p26320 (A0A5B8MJ38)

Pathway: chlorophyll biosynthesis (porphyrin-containing compound metabolism) in Chloropicon primus.
